CTP biosynthesis via salvage pathway in Pseudoalteromonas amylolytica

Class: Pyrimidine metabolism. Proteins placed by automatic annotation (unreviewed entries).

Sub-pathway: CTP from cytidine
Step 1 of 3: uridine/cytidine kinase (EC 2.7.1.48). Genes: udk (BET10_05690, A0A1S1MZF1)
  cytidine + ATP = CMP + ADP + H(+) [RHEA:24674]
  uridine + ATP = UMP + ADP + H(+) [RHEA:16825]
